Netrin-UNC5B signaling
Equus caballus pathway, WikiPathways WP4747
This pathway was inferred from Homo sapiens pathway WP4747.gpml (WP4747_r129741) with a 100.0% conversion rate.
Classified as: cancer; cancer pathway

UNC-5 Homolog B (UNC5B) is a member of the dependence receptor family. It can induce two opposite intracellular signaling cascades depending on the presence or absence of the ligand and is thus capable of driving two opposing processes. UNC5B signaling has been implicated in several cancers, where it promotes cell death in the absence of its ligand netrin-1 and increases cell survival in its presence. In addition, inhibition of the ligand has been reported to decrease invasiveness and angiogenesis in tumors. UNC5B signaling pathway has also been reported to be involved in several processes such as neural development, developmental angiogenesis and inflammatory processes. Interaction of UNC5B with netrins activates various signaling modules including ERK1/ERK2, p38 MAPK signaling and PI3k-AKT pathway modules

Steps of the pathway (the order is not curated; it follows the arrows of the diagram):
1. NTN4 leads to NEO1
2. PTK2B leads to UNC5B {P}
3. UNC5B {P} leads to ROBO4
4. UNC5B {P} leads to CDH5 (dashed line)
5. UNC5B {P} leads to KDR {Y951} (dashed line)
6. UNC5B {P} leads to UNC5B
7. UNC5B {P} leads to PTPN11
8. UNC5B {P} leads to PTK2 {Y576, Y397} (dashed line)
9. UNC5B {P} leads to SRC {P}
10. UNC5B {P} leads to SRC {P} (dashed line)
11. UNC5B {P} leads to INPP5D
12. UNC5B {P} leads to RAC1 (dashed line)
13. UNC5B {P} leads to FYN {P}
14. UNC5B {P} leads to PRKCA
15. UNC5B {P} leads to RGMA
16. UNC5B {P} leads to PLEKHH1
17. UNC5B {P} leads to DCSTAMP
18. UNC5B {P} leads to PPP1CA {Y307}
19. UNC5B {P} leads to AGAP2 {S472, Y}
20. UNC5B {P} leads to NEO1
21. UNC5B {P} leads to RHOA (dashed line)
22. UNC5B {P} leads to DAPK1 {S308}
23. UNC5B {P} leads to PPP2R1B
24. UNC5B {P} leads to ARHGEF12 {P}
25. UNC5B {P} leads to PPP1CA
26. UNC5B {P} leads to TP53 (dashed line)
27. UNC5B {P} leads to YAP1 {S127, S397}
28. UNC5B {P} leads to CIP2A
29. UNC5B {P} -> CCN2 (transcription/translation) (this step -> RGMA (transcription/translation); this step -> NEO1 (transcription/translation); this step -> RLF (transcription/translation); this step -> CCL2 (transcription/translation); this step -> PTPA (transcription/translation); this step -> ARHGEF12 (transcription/translation); this step -> TNF (transcription/translation); this step -> IL1A (transcription/translation); this step -> IL10 (transcription/translation); this step -> COL1A1 (transcription/translation); this step -> ALPL (transcription/translation); this step -> ICAM1 (transcription/translation); this step -> VCAM1 (transcription/translation); this step -> SELE (transcription/translation); dashed line)
30. PTPN11 leads to PIK3CA (dashed line)
31. PTPN11 leads to RAF1 {P} (dashed line)
32. PIK3CA leads to AKT1 {S473} (dashed line)
33. AKT1 {S473} leads to AGAP2 {S472, Y}
34. AKT1 {S473} leads to MYF5 (dashed line)
35. RAF1 {P} leads to MAP2K1 {Y218, Y222} (dashed line)
36. RAF1 {P} leads to MAP2K2 {Y226, T394, Y222} (dashed line)
37. MAP2K2 {Y226, T394, Y222} leads to MAPK1 {T185, Y187, P} (dashed line)
38. MAP2K2 {Y226, T394, Y222} leads to MAPK3 {Y204, P, T202} (dashed line)
39. MAPK1 {T185, Y187, P} leads to JUN {S73} (dashed line)
40. MAPK1 {T185, Y187, P} leads to CIP2A (dashed line)
41. JUN {S73} leads to JUN (dashed line)
42. JUN -> ITGB4 (transcription/translation) (dashed line)
43. ITGB4 leads to [Pancreatic ductal adenocarcinoma tumorigenesis] (dashed line)
44. PTK2 {Y576, Y397} leads to [NOS] (dashed line)
45. PTK2 {Y576, Y397} leads to ARHGEF12 {P}
46. PTK2 {Y576, Y397} leads to MYF5 (dashed line)
47. [NOS] leads to [NO] (dashed line)
48. SRC {P} leads to RAF1 {P} (dashed line)
49. RAC1 leads to MAPK1 {T185, Y187, P} (dashed line)
50. FYN {P} leads to AGAP2 {S472, Y}
51. FYN {P} leads to AKT1 {S473} (dashed line)
52. PRKCA leads to RAF1 {P} (dashed line)
53. PRKCA leads to MAPK14 {P} (dashed line)
54. PPP1CA {Y307} leads to DAPK1 {S308}
55. PPP1CA {Y307} leads to PPP1CA (promoted by [NO])
56. DAPK1 {S308} leads to PPP1CA {Y307}
57. DAPK1 {S308} leads to DAPK1 {S308}
58. DAPK1 {S308} leads to PPP2R1B
59. DAPK1 {S308} leads to CASP3 (dashed line)
60. DAPK1 {S308} inhibits TP53
61. TP53 -> UNC5B (transcription/translation) (dashed line)
62. UNC5B leads to [Promotes adhesion in vascular smooth muscle cells] (dashed line)
63. PPP1CA inhibits MAPK1 {T185, Y187, P}
64. PPP1CA inhibits MAPK3 {Y204, P, T202}
65. YAP1 {S127, S397} leads to PPP1CA
66. YAP1 {S127, S397} leads to YAP1 (dashed line)
67. CCN2 leads to [Chondrocyte proliferation, differentiation and cell adhesion] (dashed line)
68. CY <-> NU
69. PTPA leads to [Tumor supressor] (dashed line)
70. ARHGEF12 leads to [Osteoclast differentiation] (dashed line)
71. RGMA leads to [Osteoclast differentiation] (dashed line)
72. NEO1 leads to [Osteoclast differentiation] (dashed line)
73. IL1A leads to [Immune responses, inflammation and hematopoiesis] (dashed line)
74. CCL2 leads to [Chemotactic activity in monocytes and basophils] (dashed line)
75. VCAM1 leads to [Leukocyte-endothelial cell adhesion] (dashed line)
76. SELE leads to [Cell adhesion] (dashed line)
77. RLF leads to [Inflammation, B-cell maturation] (dashed line)
78. IL10 leads to [B cell survival and proliferation] (dashed line)
79. ICAM1 leads to [Cell adhesion] (dashed line)
80. COL1A1 leads to [Osteogenic differentiation] (dashed line)
81. TNF leads to [Regulation of cell proliferation and differentiation] (dashed line)
82. ALPL leads to [Bone mineralization] (dashed line)

Also drawn, without a connecting line: NTN3; NTN1; RAF1

Gene products (52): RAF1, NTN1, NTN3, NTN4, DAPK1, PPP1CA, NEO1, ARHGEF12, RGMA, DCSTAMP, PRKCA, PPP2R1B, SRC, CIP2A, AGAP2, FYN, YAP1, INPP5D, PLEKHH1, PTPN11, AKT1, JUN, PTK2B, MYF5, TP53, PIK3CA, RAC1, RHOA, UNC5B, ITGB4, RLF, CCL2, PTK2, MAP2K1, MAP2K2, MAPK1, MAPK3, CCN2, PTPA, TNF, IL1A, IL10, COL1A1, ALPL, ICAM1, VCAM1, SELE, MAPK14, CASP3, ROBO4, KDR, CDH5

Linked pathways: Pancreatic ductal adenocarcinoma tumorigenesis; NOS; NO; Promotes adhesion in vascular smooth muscle cells; Chondrocyte proliferation, differentiation and cell adhesion; Tumor supressor; Osteoclast differentiation; Inflammation, B-cell maturation; Chemotactic activity in monocytes and basophils; Regulation of cell proliferation and differentiation; Immune responses, inflammation and hematopoiesis; B cell survival and proliferation; Osteogenic differentiation; Bone mineralization; Cell adhesion; Leukocyte-endothelial cell adhesion
Diagram labels: Netrin-UNC5B signaling; Netrins; LEGEND; Protein; mRNA; Cytoplasm; Auto catalysis; Dephosphorylation; Inhibition; Translocation; Induced activation; Induced catalysis; Nucleus
References:
- Llambi F et al. (2005) The dependence receptor UNC5H2 mediates apoptosis through DAP-kinase. EMBO J. PMID 15729359
- Wang W et al. (2009) Netrin-1 increases proliferation and migration of renal proximal tubular epithelial cells via the UNC5B receptor. Am J Physiol Renal Physiol. PMID 19211685
- Wang J et al. (2017) Neuroprotection Exerted by Netrin-1 and Kinesin Motor KIF1A in Secondary Brain Injury following Experimental Intracerebral Hemorrhage in Rats. Front Cell Neurosci. PMID 29375318
- Tadagavadi RK et al. (2010) Netrin-1 regulates Th1/Th2/Th17 cytokine production and inflammation through UNC5B receptor and protects kidney against ischemia-reperfusion injury. J Immunol. PMID 20693423
- Lejmi E et al. (2008) Netrin-4 inhibits angiogenesis via binding to neogenin and recruitment of Unc5B. Proc Natl Acad Sci U S A. PMID 18719102
- He K et al. (2011) Akt-phosphorylated PIKE-A inhibits UNC5B-induced apoptosis in cancer cell lines in a p53-dependent manner. Mol Biol Cell. PMID 21460185
- Hayano Y et al. (2014) Netrin-4 regulates thalamocortical axon branching in an activity-dependent fashion. Proc Natl Acad Sci U S A. PMID 25288737
- Huang X et al. (2002) MAX-1, a novel PH/MyTH4/FERM domain cytoplasmic protein implicated in netrin-mediated axon repulsion. Neuron. PMID 12062040
- Guenebeaud C et al. (2010) The dependence receptor UNC5H2/B triggers apoptosis via PP2A-mediated dephosphorylation of DAP kinase. Mol Cell. PMID 21172653
- Mille F et al. (2009) Interfering with multimerization of netrin-1 receptors triggers tumor cell death. Cell Death Differ. PMID 19543238
- Tang X et al. (2008) Netrin-1 mediates neuronal survival through PIKE-L interaction with the dependence receptor UNC5B. Nat Cell Biol. PMID 18469807
- Liu J et al. (2014) PKC α regulates netrin-1/UNC5B-mediated survival pathway in bladder cancer. BMC Cancer. PMID 24528886
- Bhat SA et al. (2019) A network map of netrin receptor UNC5B-mediated signaling. J Cell Commun Signal. PMID 30084000
- Hayano Y et al. (2016) Dorsal horn interneuron-derived Netrin-4 contributes to spinal sensitization in chronic pain via Unc5B. J Exp Med. PMID 27856613
- Zhang F et al. (2016) The Robo4 cytoplasmic domain is dispensable for vascular permeability and neovascularization. Nat Commun. PMID 27882935
- Mediero A et al. (2015) Netrin-1 is a critical autocrine/paracrine factor for osteoclast differentiation. J Bone Miner Res. PMID 25483983
- Llambi F et al. (2001) Netrin-1 acts as a survival factor via its receptors UNC5H and DCC. EMBO J. PMID 11387206
- Tomizawa K et al. (2003) Oxytocin improves long-lasting spatial memory during motherhood through MAP kinase cascade. Nat Neurosci. PMID 12598900
- Lejmi E et al. (2014) Netrin-4 promotes mural cell adhesion and recruitment to endothelial cells. Vasc Cell. PMID 24472220
- Wang H et al. (1999) Netrin-3, a mouse homolog of human NTN2L, is highly expressed in sensory ganglia and shows differential binding to netrin receptors. J Neurosci. PMID 10366627
- Lv J et al. (2015) Netrin-1 induces the migration of Schwann cells via p38 MAPK and PI3K-Akt signaling pathway mediated by the UNC5B receptor. Biochem Biophys Res Commun. PMID 26116534
- Wang W et al. (2008) Netrin-1 and kidney injury. I. Netrin-1 protects against ischemia-reperfusion injury of the kidney. Am J Physiol Renal Physiol. PMID 18216145
- Qi Q et al. (2015) Netrin-1 exerts oncogenic activities through enhancing Yes-associated protein stability. Proc Natl Acad Sci U S A. PMID 26039999
- van Gils JM et al. (2012) The neuroimmune guidance cue netrin-1 promotes atherosclerosis by inhibiting the emigration of macrophages from plaques. Nat Immunol. PMID 22231519
- Ren XR et al. (2008) Tyrosine phosphorylation of netrin receptors in netrin-1 signaling. Neurosignals. PMID 18253061
- Hata K et al. (2009) Unc5B associates with LARG to mediate the action of repulsive guidance molecule. J Cell Biol. PMID 19273616
- Sato T et al. (2017) Functional Roles of Netrin-1 in Osteoblast Differentiation. In Vivo. PMID 28438858
- Tanikawa C et al. (2003) p53RDL1 regulates p53-dependent apoptosis. Nat Cell Biol. PMID 12598906
- Koch AW et al. (2011) Robo4 maintains vessel integrity and inhibits angiogenesis by interacting with UNC5B. Dev Cell. PMID 21238923
- An XZ et al. (2016) Netrin-1 suppresses the MEK/ERK pathway and ITGB4 in pancreatic cancer. Oncotarget. PMID 27034160